Biogenic amine synthesis
Mus musculus pathway, WikiPathways WP550
This pathway was inferred from Homo sapiens pathway WP550.gpml (WP550_r140991) with a 100.0% conversion rate.
Classified as: biogenic amine biosynthetic pathway; amine neurotransmitter metabolic pathway

Biogenic amines are one of two broad classes of classical neurotransmitters (the other being amino acids) and include: acetylcholine, serotonin, histamine, and the catecholamines epinephrine, norepinephrine, and dopamine.

Source: http://www.whatislife.com/reader2/Metabolism/pathway/Neurotransmitter.html

Proteins on this pathway have targeted assays available via the CPTAC Assay Portal

Steps of the pathway (the order is not curated; it follows the arrows of the diagram):
1. Phenylalanine -> Tyrosine (catalysed by Pah)
2. Tyrosine -> L-DOPA (catalysed by Th)
3. L-DOPA -> Dopamine (catalysed by Ddc)
4. Dopamine -> Norepinephrine (catalysed by Dbh)
5. Dopamine -> degradation (also taking part, side not shown in the drawing: Norepinephrine, Epinephrine; catalysed by (Comt, Maoa); dashed line)
6. Norepinephrine -> Epinephrine (catalysed by Pnmt)
7. Tryptophan -> 5-hydroxy-tryptophan (catalysed by Tph1)
8. 5-hydroxy-tryptophan -> Serotonin (catalysed by Ddc)
9. Serotonin -> Acetylserotonin (catalysed by Aanat)
10. Serotonin -> degradation (catalysed by Maoa; dashed line)
11. Acetylserotonin -> Melatonin (catalysed by Asmt)
12. Choline -> Acetylcholine (catalysed by Chat)
13. Acetylcholine -> degradation (catalysed by Ache; dashed line)
14. Histidine -> Histamine (catalysed by (Ddc, Hdc))
15. Glutamate -> GABA (catalysed by (Gad2, Gad1))

Gene products (15): Gad2, Ddc, Tph1, Hdc, Dbh, Th, Pnmt, Ache, Comt, Pah, Chat, Aanat, Gad1, Maoa, Asmt

Small molecules: Choline, Epinephrine, 5-hydroxy-tryptophan, Acetylserotonin, GABA, L-DOPA, Histidine, Dopamine, Acetylcholine, Tyrosine, Serotonin, Phenylalanine, Melatonin, Glutamate, Tryptophan, Norepinephrine, Histamine

Diagram labels: Synthesis pathways for biogenic amines follow solid arrows through enzymatic steps, while degradation steps follow dashed arrows.
References:
- Purves, Dale et al. (2001) Neuroscience http://www.ncbi.nlm.nih.gov/bookshelf/br.fcgi?book=neurosci&part=A405. ISBN 9780878937424